Organism: Brassica oleracea
Source: MapMan bin assignment (PLAZA 5.0)

Genes assigned to this bin (2):
- BolC1t00599H
- BolC3t20995H

MapMan bin: Cell cycle organisation > cytokinesis > cell-plate formation > protein kinase (alpha-AURORA/AUR)
Identifier: 13.4.2.1
Parent bin: Cell cycle organisation > cytokinesis > cell-plate formation
